Organism: Rhodnius neglectus. Proteins placed by automatic annotation (unreviewed entries).

Member: ribonucleoside-diphosphate reductase (EC 1.17.4.1). Genes: A0A0P4VK53
  a 2'-deoxyribonucleoside 5'-diphosphate + [thioredoxin]-disulfide + H2O = a ribonucleoside 5'-diphosphate + [thioredoxin]-dithiol [RHEA:23252]

Pathway: DNA replication (genetic information processing) in Rhodnius neglectus.
